A KEGG organism pathway
Organism: Vagococcus penaei (Prokaryotes > Bacteria > Bacilli > Vagococcus)
Derived from the reference map by orthology, which does not show that the pathway is active here.

Reactions:
Daidzin => Daidzein. Daidzin + H2O <=> Daidzein + beta-D-Glucose (R13051, EC 3.2.1.21). Catalysed by beta-glucosidase: BW732_08705.
Genistin => Genistein. Genistin + H2O <=> Genistein + beta-D-Glucose (R13052, EC 3.2.1.21). Catalysed by beta-glucosidase: BW732_08705.
Isoquercitrin => Quercetin. Isoquercitrin + H2O <=> Quercetin + beta-D-Glucose (R13065, EC 3.2.1.21). Catalysed by beta-glucosidase: BW732_08705.
Naringenin 7-O-beta-D-glucoside => Naringenin. Naringenin 7-O-beta-D-glucoside + H2O <=> Naringenin + beta-D-Glucose (R13081, EC 3.2.1.21). Catalysed by beta-glucosidase: BW732_08705.

The pathway described above: Degradation of flavonoids - Vagococcus penaei
KEGG pathway vpi00946
Class: Metabolism > Biosynthesis of other secondary metabolites
